Pathway: Glycine, serine and threonine metabolism - Serratia sarumanii
KEGG pathway ssar00260
Organism: Serratia sarumanii (Prokaryotes > Bacteria > Enterobacteria > Serratia)
Derived from the reference map by orthology, which does not show that the pathway is active here.
Only part of this genome's gene assignments is listed here.
Class: Metabolism > Amino acid metabolism

[Threonine biosynthesis, aspartate => homoserine => threonine (module M00018, complete in this genome)]
1) L-Aspartate => 4-Phospho-L-aspartate. ATP + L-Aspartate <=> ADP + 4-Phospho-L-aspartate (R00480, EC 2.7.2.4). Catalysed by aspartate kinase: lysC (SSARUM_004342); bifunctional aspartokinase / homoserine dehydrogenase 1: thrA (SSARUM_000617); bifunctional aspartokinase / homoserine dehydrogenase 2: SSARUM_004645.
2) 4-Phospho-L-aspartate => L-Aspartate 4-semialdehyde. L-Aspartate 4-semialdehyde + Orthophosphate + NADP+ <=> 4-Phospho-L-aspartate + NADPH + H+ (R02291, EC 1.2.1.11). Catalysed by aspartate-semialdehyde dehydrogenase: asd (SSARUM_004514).
3) L-Aspartate 4-semialdehyde <=> L-Homoserine. L-Homoserine + NAD+ <=> L-Aspartate 4-semialdehyde + NADH + H+ (R01773, EC 1.1.1.3). Catalysed by bifunctional aspartokinase / homoserine dehydrogenase 1: thrA; bifunctional aspartokinase / homoserine dehydrogenase 2: SSARUM_004645. Alternatively: L-Homoserine + NADP+ <=> L-Aspartate 4-semialdehyde + NADPH + H+ (R01775, EC 1.1.1.3). Catalysed by bifunctional aspartokinase / homoserine dehydrogenase 1: thrA; bifunctional aspartokinase / homoserine dehydrogenase 2: SSARUM_004645.
4) L-Homoserine => O-Phospho-L-homoserine. ATP + L-Homoserine <=> ADP + O-Phospho-L-homoserine (R01771, EC 2.7.1.39). Catalysed by homoserine kinase: thrB (SSARUM_000618).
5) O-Phospho-L-homoserine => L-Threonine. O-Phospho-L-homoserine + H2O <=> L-Threonine + Orthophosphate (R01466, EC 4.2.3.1). Catalysed by threonine synthase: thrC (SSARUM_000619).

[Serine biosynthesis, glycerate-3P => serine (module M00020, complete in this genome)]
1) 3-Phospho-D-glycerate <=> 3-Phosphonooxypyruvate. 3-Phospho-D-glycerate + NAD+ <=> 3-Phosphonooxypyruvate + NADH + H+ (R01513, EC 1.1.1.95). Catalysed by D-3-phosphoglycerate dehydrogenase / 2-oxoglutarate reductase: serA (SSARUM_003922).
2) 3-Phosphonooxypyruvate <=> O-Phospho-L-serine. O-Phospho-L-serine + 2-Oxoglutarate <=> 3-Phosphonooxypyruvate + L-Glutamate (R04173, EC 2.6.1.52). Catalysed by phosphoserine aminotransferase: serC (SSARUM_001658).
3) O-Phospho-L-serine => L-Serine. O-Phospho-L-serine + H2O <=> L-Serine + Orthophosphate (R00582, EC 3.1.3.3). Catalysed by phosphoserine phosphatase: serB (SSARUM_000595).

[Betaine biosynthesis, choline => betaine (module M00555, complete in this genome)]
1) Choline => Betaine aldehyde. Choline + Acceptor <=> Betaine aldehyde + Reduced acceptor (R01025, EC 1.1.99.1). Catalysed by choline dehydrogenase: betA (SSARUM_001454).
2) Betaine aldehyde => Betaine. Betaine aldehyde + NAD+ + H2O <=> Betaine + NADH + 2 H+ (R02565, EC 1.2.1.8). Catalysed by betaine-aldehyde dehydrogenase: betB (SSARUM_001453). Alternatively: Betaine aldehyde + NADP+ + H2O <=> Betaine + NADPH + 2 H+ (R02566, EC 1.2.1.8). Catalysed by betaine-aldehyde dehydrogenase: betB.

[Glycine cleavage system (module M00621, complete in this genome)]
1) Glycine + Lipoylprotein <=> [Protein]-S8-aminomethyldihydrolipoyllysine + CO2 (R03425, EC 1.4.4.2). Catalysed by glycine cleavage system P protein (glycine dehydrogenase): gcvP (SSARUM_003912).
2) [Protein]-S8-aminomethyldihydrolipoyllysine + Tetrahydrofolate <=> Dihydrolipoylprotein + 5,10-Methylenetetrahydrofolate + Ammonia (R04125, EC 2.1.2.10). Catalysed by glycine cleavage system T protein (aminomethyltransferase): gcvT (SSARUM_003914).
3) Dihydrolipoylprotein => Lipoylprotein. Dihydrolipoylprotein + NAD+ <=> Lipoylprotein + NADH + H+ (R03815, EC 1.8.1.4). Catalysed by dihydrolipoyl dehydrogenase: lpdA (SSARUM_004006), SSARUM_004636.
4) From the substrate of step 2: Glycine + Tetrahydrofolate => Ammonia + 5,10-Methylenetetrahydrofolate. Glycine + Tetrahydrofolate + NAD+ <=> 5,10-Methylenetetrahydrofolate + Ammonia + CO2 + NADH + H+ (R01221, EC 1.4.1.27). Catalysed by glycine cleavage system P protein (glycine dehydrogenase): gcvP; dihydrolipoyl dehydrogenase: lpdA, SSARUM_004636; glycine cleavage system T protein (aminomethyltransferase): gcvT; glycine cleavage system H protein: gcvH (SSARUM_003913).

[Cysteine biosynthesis, homocysteine + serine => cysteine (module M00338, complete in this genome)]
1) L-Serine + L-Homocysteine => L-Cystathionine. L-Serine + L-Homocysteine <=> L-Cystathionine + H2O (R01290, EC 4.2.1.22). Catalysed by cystathionine beta-synthase: SSARUM_001567.
2) L-Cystathionine <=> L-Cysteine. L-Cystathionine + H2O <=> L-Cysteine + Ammonia + 2-Oxobutanoate (R01001, EC 4.4.1.1). Catalysed by cystathionine gamma-lyase: SSARUM_001566.

[Further reactions]
L-Aspartate 4-semialdehyde => L-2,4-Diaminobutanoate. L-Glutamate + L-Aspartate 4-semialdehyde <=> 2-Oxoglutarate + L-2,4-Diaminobutanoate (R06977, EC 2.6.1.76). Catalysed by diaminobutyrate-2-oxoglutarate transaminase: SSARUM_002340.
Glycine <=> L-Serine. 5,10-Methylenetetrahydrofolate + Glycine + H2O <=> Tetrahydrofolate + L-Serine (R00945, EC 2.1.2.1). Catalysed by glycine hydroxymethyltransferase: SSARUM_003621.
L-Serine => Pyruvate. L-Serine <=> Pyruvate + Ammonia (R00220, EC 4.3.1.17, 4.3.1.19). Catalysed by L-serine dehydratase: SSARUM_001581, sdaA (SSARUM_002740); threonine dehydratase: SSARUM_000007, ilvA (SSARUM_004611).
L-2,4-Diaminobutanoate => 1,3-Diaminopropane. L-2,4-Diaminobutanoate <=> 1,3-Diaminopropane + CO2 (R07650, EC 4.1.1.86). Catalysed by L-2,4-diaminobutyrate decarboxylase: SSARUM_002339.
L-Threonine <=> Glycine. L-Threonine <=> Glycine + Acetaldehyde (R00751, EC 4.1.2.48). Catalysed by threonine aldolase: ltaE (SSARUM_001627).
Glycine <=> L-2-Amino-3-oxobutanoic acid. Acetyl-CoA + Glycine <=> CoA + L-2-Amino-3-oxobutanoic acid (R00371, EC 2.3.1.29). Catalysed by glycine C-acetyltransferase: kbl (SSARUM_004684).
Glycine => 5-Aminolevulinate. Succinyl-CoA + Glycine <=> 5-Aminolevulinate + CoA + CO2 (R00830, EC 2.3.1.37). Catalysed by 5-aminolevulinate synthase: hemA (SSARUM_001751).
Glycine <=> L-Allothreonine. L-Allothreonine <=> Glycine + Acetaldehyde (R06171, EC 4.1.2.48). Catalysed by threonine aldolase: ltaE.
L-Allothreonine => L-2-Amino-3-oxobutanoic acid. L-Allothreonine + NADP+ <=> L-2-Amino-3-oxobutanoic acid + NADPH + H+ (R10851, EC 1.1.1.381). Catalysed by 3-hydroxy acid dehydrogenase / malonic semialdehyde reductase: ydfG (SSARUM_002211).
L-Threonine => 2-Oxobutanoate. L-Threonine <=> 2-Oxobutanoate + Ammonia (R00996, EC 4.3.1.19). Catalysed by threonine dehydratase: SSARUM_000007, ilvA.
L-Threonine => L-2-Amino-3-oxobutanoic acid. L-Threonine + NAD+ <=> L-2-Amino-3-oxobutanoic acid + NADH + H+ (R01465, EC 1.1.1.103). Catalysed by threonine 3-dehydrogenase: tdh (SSARUM_004683).
L-Serine <=> D-Serine (R00589, EC 5.1.1.10). Catalysed by amino-acid racemase: SSARUM_003397.
D-Serine <=> Pyruvate. D-Serine <=> Pyruvate + Ammonia (R00221, EC 4.3.1.18). Catalysed by D-serine dehydratase: SSARUM_002416.
L-Serine => L-Cysteine. L-Serine + Hydrogen sulfide <=> L-Cysteine + H2O (R00891, EC 4.2.1.22). Catalysed by cystathionine beta-synthase: SSARUM_001567.
L-Serine => Phosphatidylserine. CDP-diacylglycerol + L-Serine <=> CMP + Phosphatidylserine (R01800, EC 2.7.8.8). Catalysed by CDP-diacylglycerol---serine O-phosphatidyltransferase: pssA (SSARUM_003729).
L-Serine => L-Tryptophan. L-Serine + Indoleglycerol phosphate <=> L-Tryptophan + D-Glyceraldehyde 3-phosphate + H2O (R02722, EC 4.2.1.20). Catalysed by tryptophan synthase alpha chain: trpA (SSARUM_002595); tryptophan synthase beta chain: trpB (SSARUM_002594).
D-Glycerate <=> Hydroxypyruvate. D-Glycerate + NAD+ <=> Hydroxypyruvate + NADH + H+ (R01388, EC 1.1.1.81). Catalysed by glyoxylate/hydroxypyruvate/2-ketogluconate reductase: ghrB (SSARUM_000019); glyoxylate/hydroxypyruvate reductase: ghrA (SSARUM_001866).
D-Glycerate <=> Hydroxypyruvate. D-Glycerate + NADP+ <=> Hydroxypyruvate + NADPH + H+ (R01392, EC 1.1.1.79, 1.1.1.81). Catalysed by glyoxylate/hydroxypyruvate/2-ketogluconate reductase: ghrB; glyoxylate/hydroxypyruvate reductase: ghrA.
D-Glycerate => 2-Phospho-D-glycerate. D-Glycerate + ATP <=> 2-Phospho-D-glycerate + ADP (R08572, EC 2.7.1.165). Catalysed by glycerate 2-kinase: SSARUM_001041.
2-Phospho-D-glycerate <=> 3-Phospho-D-glycerate (R01518, EC 5.4.2.11, 5.4.2.12). Catalysed by 2,3-bisphosphoglycerate-dependent phosphoglycerate mutase: gpmA (SSARUM_001205); 2,3-bisphosphoglycerate-independent phosphoglycerate mutase: gpmM (SSARUM_004680); 2,3-bisphosphoglycerate-dependent phosphoglycerate mutase: gpmB (SSARUM_000611).

[Modules complete in this genome]
Serine biosynthesis, glycerate-3P => serine (M00020)
Cysteine biosynthesis, homocysteine + serine => cysteine (M00338)
Threonine biosynthesis, aspartate => homoserine => threonine (M00018)
Betaine biosynthesis, choline => betaine (M00555)
Glycine cleavage system (M00621)
